# Glyoxylate and dicarboxylate metabolism - Pseudomonas qingdaonensis
KEGG pathway pqi00630
Organism: Pseudomonas qingdaonensis (Prokaryotes > Bacteria > other Gammaproteobacteria > Pseudomonas)
Derived from the reference map by orthology, which does not show that the pathway is active here.
Only part of this genome's gene assignments is listed here.
Class: Metabolism > Carbohydrate metabolism

Glyoxylate cycle (module M00012, partly present)
(1) Acetyl-CoA + Oxaloacetate <=> Citrate. Citrate + CoA <=> Acetyl-CoA + H2O + Oxaloacetate (R00351, EC 2.3.3.1, 2.3.3.5). Catalysed by citrate synthase: gltA (KH389_09300); 2-methylcitrate synthase: prpC (KH389_09660).
(2) Citrate <=> cis-Aconitate. Citrate <=> cis-Aconitate + H2O (R01325, EC 4.2.1.3). Catalysed by aconitate hydratase: acnA (KH389_18690); aconitate hydratase 2 / 2-methylisocitrate dehydratase: acnB (KH389_09680).
(3) cis-Aconitate <=> Isocitrate. Isocitrate <=> cis-Aconitate + H2O (R01900, EC 4.2.1.3). Catalysed by aconitate hydratase: acnA; aconitate hydratase 2 / 2-methylisocitrate dehydratase: acnB.
(4) Isocitrate => Glyoxylate. Isocitrate <=> Succinate + Glyoxylate (R00479, EC 4.1.3.1). Catalysed by isocitrate/methylisocitrate lyase: aceA (KH389_16505).
(5) Acetyl-CoA + Glyoxylate <=> (S)-Malate. (S)-Malate + CoA <=> Acetyl-CoA + H2O + Glyoxylate (R00472, EC 2.3.3.9). Catalysed by malate synthase: KH389_16990, KH389_24885.
(6) (S)-Malate <=> Oxaloacetate. Reaction R00342.

Further reactions
- Acetyl-CoA => Acetoacetyl-CoA. 2 Acetyl-CoA <=> CoA + Acetoacetyl-CoA (R00238, EC 2.3.1.9). Catalysed by acetyl-CoA C-acetyltransferase: KH389_03080, KH389_09960, KH389_11085, KH389_12550.
- (R)-3-Hydroxybutanoyl-CoA => Crotonoyl-CoA. (R)-3-Hydroxybutanoyl-CoA <=> Crotonoyl-CoA + H2O (R03027, EC 4.2.1.55). Catalysed by 3-hydroxybutyryl-CoA dehydratase: KH389_07700.
- 2-Phosphoglycolate => Glycolate. 2-Phosphoglycolate + H2O <=> Glycolate + Orthophosphate (R01334, EC 3.1.3.18). Catalysed by phosphoglycolate phosphatase: KH389_00215, KH389_19340, KH389_24530.
- Glycolate + Oxygen <=> Glyoxylate + Hydrogen peroxide (R00475, EC 1.1.3.15). Catalysed by glycolate dehydrogenase FAD-linked subunit: glcD (KH389_16970); glycolate dehydrogenase FAD-binding subunit: glcE (KH389_16975); glycolate dehydrogenase iron-sulfur subunit: glcF (KH389_16980).
- Hydrogen peroxide => Oxygen. 2 Hydrogen peroxide <=> Oxygen + 2 H2O (R00009, EC 1.11.1.6). Catalysed by catalase: katE (KH389_00325), KH389_16795, KH389_24160.
- Glycine => L-Serine. 5,10-Methylenetetrahydrofolate + Glycine + H2O <=> Tetrahydrofolate + L-Serine (R00945, EC 2.1.2.1). Catalysed by glycine hydroxymethyltransferase: KH389_03500, KH389_25075.
- Hydroxypyruvate => D-Glycerate. D-Glycerate + NAD+ <=> Hydroxypyruvate + NADH + H+ (R01388, EC 1.1.1.29, 1.1.1.81). Catalysed by glycerate dehydrogenase: KH389_04100; glyoxylate/hydroxypyruvate/2-ketogluconate reductase: KH389_22415.
- Hydroxypyruvate => D-Glycerate. D-Glycerate + NADP+ <=> Hydroxypyruvate + NADPH + H+ (R01392, EC 1.1.1.79, 1.1.1.81). Catalysed by glyoxylate/hydroxypyruvate/2-ketogluconate reductase: KH389_22415.
- Glycine => Ammonia. Glycine + Tetrahydrofolate + NAD+ <=> 5,10-Methylenetetrahydrofolate + Ammonia + CO2 + NADH + H+ (R01221, EC 1.4.1.27). Catalysed by glycine cleavage system P protein (glycine dehydrogenase): gcvP (KH389_05200); dihydrolipoyl dehydrogenase: lpdA (KH389_08205), lpdA (KH389_09335), lpdA (KH389_26975); glycine cleavage system T protein (aminomethyltransferase): gcvT (KH389_05190), gcvT (KH389_25850); glycine cleavage system H protein: gcvH (KH389_05205), gcvH (KH389_25845).
- Glyoxylate => 2-Hydroxy-3-oxopropanoate. 2 Glyoxylate <=> 2-Hydroxy-3-oxopropanoate + CO2 (R00013, EC 4.1.1.47). Catalysed by tartronate-semialdehyde synthase: gcl (KH389_08745).
- Formate <=> CO2. Formate + NAD+ <=> H+ + CO2 + NADH (R00519, EC 1.17.1.9). Catalysed by formate dehydrogenase major subunit: fdnG (KH389_15035), fdnG (KH389_24130); formate dehydrogenase iron-sulfur subunit: fdxH (KH389_15040), fdxH (KH389_24125).
- Glycolaldehyde <=> Glycolate. Glycolaldehyde + NAD+ + H2O <=> Glycolate + NADH + H+ (R01333, EC 1.2.1.21). Catalysed by lactaldehyde dehydrogenase / glycolaldehyde dehydrogenase: aldA (KH389_17015), aldA (KH389_17560).
- Glycolate <=> Glyoxylate. Glycolate + NADP+ <=> Glyoxylate + NADPH + H+ (R00465, EC 1.1.1.79). Catalysed by glyoxylate/hydroxypyruvate/2-ketogluconate reductase: KH389_22415.
- Glycolate => Glyoxylate. Glycolate + Acceptor <=> Glyoxylate + Reduced acceptor (R00476, EC 1.1.99.14). Catalysed by glycolate dehydrogenase FAD-linked subunit: glcD; glycolate dehydrogenase FAD-binding subunit: glcE; glycolate dehydrogenase iron-sulfur subunit: glcF.
- Glycolate <=> Glyoxylate. Glycolate + NAD+ <=> Glyoxylate + NADH + H+ (R00717, EC 1.1.1.29). Catalysed by glycerate dehydrogenase: KH389_04100.
- L-Glutamate => L-Glutamine. ATP + L-Glutamate + Ammonia <=> ADP + Orthophosphate + L-Glutamine (R00253, EC 6.3.1.2). Catalysed by glutamine synthetase: glnA (KH389_01680), KH389_07725, KH389_08230, KH389_16705, KH389_25785, KH389_25790, KH389_26585.
- Hydroxypyruvate <=> 2-Hydroxy-3-oxopropanoate (R01394, EC 5.3.1.22). Catalysed by hydroxypyruvate isomerase: hyi (KH389_08740).
- D-Glycerate <=> 2-Hydroxy-3-oxopropanoate. D-Glycerate + NAD+ <=> 2-Hydroxy-3-oxopropanoate + NADH + H+ (R01745, EC 1.1.1.60). Catalysed by 2-hydroxy-3-oxopropionate reductase: KH389_08735.
- D-Glycerate <=> 2-Hydroxy-3-oxopropanoate. D-Glycerate + NADP+ <=> 2-Hydroxy-3-oxopropanoate + NADPH + H+ (R01747, EC 1.1.1.60). Catalysed by 2-hydroxy-3-oxopropionate reductase: KH389_08735.
- D-Glycerate => 2-Phospho-D-glycerate. D-Glycerate + ATP <=> 2-Phospho-D-glycerate + ADP (R08572, EC 2.7.1.165). Catalysed by glycerate 2-kinase: KH389_13210; glycerate 2-kinase: KH389_08730.
- Acetate => Acetyl-CoA. ATP + Acetate + CoA <=> AMP + Diphosphate + Acetyl-CoA (R00235, EC 6.2.1.1). Catalysed by acetyl-CoA synthetase: acs (KH389_08040), KH389_09950, acs (KH389_23090).
- 4-Hydroxy-2-oxoglutarate <=> Pyruvate + Glyoxylate (R00470, EC 4.1.3.42). Catalysed by 2-dehydro-3-deoxyphosphogluconate aldolase / (4S)-4-hydroxy-2-oxoglutarate aldolase: KH389_05345.
- N-Formylderivatives => Formate. N-Formyl-L-glutamate + H2O <=> Formate + L-Glutamate (R00525, EC 3.5.1.68). Catalysed by N-formylglutamate deformylase: hutG (KH389_01765).
- N-Formylderivatives => Formate. 10-Formyltetrahydrofolate + H2O <=> Formate + Tetrahydrofolate (R00944, EC 3.5.1.10). Catalysed by formyltetrahydrofolate deformylase: purU (KH389_21700), purU (KH389_25050).
- meso-Tartaric acid <=> 2-Hydroxy-3-oxosuccinate. meso-Tartaric acid + NAD+ <=> 2-Hydroxy-3-oxosuccinate + NADH + H+ (R02545, EC 1.1.1.93). Catalysed by tartrate dehydrogenase/decarboxylase / D-malate dehydrogenase: KH389_11860.
- (R,R)-Tartaric acid <=> 2-Hydroxy-3-oxosuccinate. (R,R)-Tartaric acid + NAD+ <=> 2-Hydroxy-3-oxosuccinate + NADH + H+ (R06180, EC 1.1.1.93). Catalysed by tartrate dehydrogenase/decarboxylase / D-malate dehydrogenase: KH389_11860.

Modules complete in this genome
- Glycine cleavage system (M00621)
